Histidine metabolism in Methanococcus maripaludis C7
Subsystem of KBase model GCF_000017225.1, a genome-scale metabolic model of Methanococcus maripaludis C7. It holds 10 reactions and 9 genes.
The model file names no subsystems; reactions are grouped by the subsystem or pathway that their identifiers have in BiGG, VMH, KEGG or MetaCyc, so a group may be only a fragment of its pathway.

- 2-Oxoglutarate + L-histidinol-phosphate ⇌ L-Glutamate + imidazole acetol-phosphate in the cytosol. 5-Amino-2-oxopentanoate:2-oxoglutarate aminotransferase (EC 2.6.1.9), encoded by MMARC7_RS02340.
- ATP + PRPP → PPi + H+ + Phosphoribosyl-ATP in the cytosol. 1-(5-phospho-D-ribosyl)-ATP:diphosphate phospho-alpha-D-ribosyl-transferase (EC 2.4.2.17), encoded by MMARC7_RS00980.
- H2O + Phosphoribosyl-ATP → PPi + 2 H+ + Phosphoribosyl-AMP in the cytosol. Phosphoribosyl-ATP pyrophosphohydrolase (EC 3.6.1.31), encoded by MMARC7_RS06630 and MMARC7_RS05395.
- H2O + Phosphoribosyl-AMP ⇌ phosphoribosylformiminoaicar-phosphate in the cytosol. 1-(5-phospho-D-ribosyl)-AMP 1,6-hydrolase (EC 3.5.4.19), encoded by MMARC7_RS06630 and MMARC7_RS05395.
- H+ + phosphoribosylformiminoaicar-phosphate ⇌ phosphoribulosylformimino-AICAR-phosphate in the cytosol. N-(5'-Phospho-D-ribosylformimino)-5-amino-1- (5''-phospho-D-ribosyl)-4-imidazolecarboxamide ketol-isomerase (EC 5.3.1.16), encoded by MMARC7_RS07315.
- L-Glutamine + phosphoribulosylformimino-AICAR-phosphate → L-Glutamate + 2 H+ + D-erythro-imidazol-glycerol-phosphate + AICAR in the cytosol. Imidazole-glycerol-3-phosphate synthase (EC 2.4.2.-, 4.1.3.-, 4.3.2.10), encoded by MMARC7_RS05085 and MMARC7_RS06505.
- D-erythro-imidazol-glycerol-phosphate → H2O + imidazole acetol-phosphate in the cytosol. D-erythro-1-(Imidazol-4-yl)glycerol 3-phosphate hydro-lyase (EC 4.2.1.19), encoded by MMARC7_RS08075.
- H2O + L-histidinol-phosphate → Phosphate + L-Histidinol in the cytosol. L-Histidinol-phosphate phosphohydrolase (EC 3.1.3.15), no gene assigned.
- NAD + L-Histidinol ⇌ NADH + H+ + L-Histidinal in the cytosol. L-Histidinol:NAD+ oxidoreductase (EC 1.1.1.23), encoded by MMARC7_RS01075.
- H2O + NAD + L-Histidinal → NADH + 2 H+ + L-Histidine in the cytosol. L-Histidinal:NAD+ oxidoreductase (EC 1.1.1.23), encoded by MMARC7_RS01075.

Genes: MMARC7_RS02340, MMARC7_RS00980, MMARC7_RS01075, MMARC7_RS06630, MMARC7_RS05395, MMARC7_RS07315, MMARC7_RS05085, MMARC7_RS06505, MMARC7_RS08075